Organism: Caenorhabditis elegans

Inferred computationally, by protein orthology, from the curated human pathway; names of forms and residue numbers follow that pathway's proteins.

Steps, following the curated links (steps without a link are placed after those that make their inputs):

Reaction 1: (WASPs, WAVE):G-actin:ARP2/3 binds F-actin
Inputs: WAVE2, WASP, N-WASP:ARP2/3 complex:G-actin + F-actin
Outputs: Mother filament:branching complex
Takes place in: cytosol
Where:
  WAVE2, WASP, N-WASP:ARP2/3 complex:G-actin = complex of G-actin, WAVE2, WASP, N-WASP, ARP2/3 complex (ATP bound)
  G-actin = complex of act-2, ATP
  WAVE2, WASP, N-WASP = any of CDC42:GTP:p-Y-WASP/p-Y-WASL:WIP:SH3 proteins, p-Y,S,T-WRC:IRSp53/58:RAC1:GTP:PIP3, p-Y-WRC:IRSp53/58:RAC1:GTP:PIP3
  CDC42:GTP:p-Y-WASP/p-Y-WASL:WIP:SH3 proteins = complex of PIP2, CDC42:GTP, SH3 domain proteins, ddl-2, Ghost homologue of p-Y291-WASP/p-Y256-N-WASP
  PIP2 = 1-phosphatidyl-1D-myo-inositol 4,5-bisphosphate(5-)
  CDC42:GTP = complex of CDC42 (cdc-42), GTP
  SH3 domain proteins = any of sem-5, nck-1, NCKIPSD (Y55F3AM.5)
  p-Y,S,T-WRC:IRSp53/58:RAC1:GTP:PIP3 = complex of PIP3, p-Y,S,T-WRC, RAC1:GTP, Ghost homologue of BAIAP2
  PIP3 = 1-phosphatidyl-1D-myo-inositol 3,4,5-trisphosphate(7-)
  p-Y,S,T-WRC = complex of phospho-abi-1, BRK1 (Y57G11C.1147), gex-2, gex-3, phospho-wve-1 {O-phospho-L-serine at 343, O-phospho-L-threonine at 346, O4'-phospho-L-tyrosine at 150}, gex-3
  phospho-abi-1: with O-phospho-L-serine at 183, O-phospho-L-serine at 216, O-phospho-L-serine at 225, O-phospho-L-serine at 392, O-phospho-L-serine at 410
  RAC1:GTP = complex of GTP, RAC1 (ced-10)
  p-Y-WRC:IRSp53/58:RAC1:GTP:PIP3 = complex of PIP3, RAC1:GTP, Ghost homologue of BAIAP2, p-Y-WRC
  p-Y-WRC = complex of BRK1 (Y57G11C.1147), gex-2, abi-1, gex-3, gex-3, phospho-wve-1 {O4'-phospho-L-tyrosine at 150}
  ARP2/3 complex (ATP bound) = complex of ACTR3:ATP, arx-4, arx-6, ACTR2:ATP, arx-5, Homologues of ARPC5, arx-3, arx-3
  ACTR3:ATP = complex of arx-1, ATP
  ACTR2:ATP = complex of ATP, ACTR2 (arx-2)
  Homologues of ARPC5 = any of arx-7, ARPC5 (C46H11.3)
  Mother filament:branching complex = complex of WAVE2, WASP, N-WASP:ARP2/3 complex:G-actin, F-actin
Evidence (PubMed): 17477841, 9600938, 10801131, 12743368, 18391171, 11231582, 21093244, 16262445, 15040784, 11741539, 10878802
Followed by: step 2

Reaction 2: Detachment of WASP/WAVE
Inputs: Mother filament:branching complex
Outputs: Mother filament:ARP2/3:actin:ADP + WAVE2, WASP, N-WASP
Takes place in: cytosol
Where:
  Mother filament:ARP2/3:actin:ADP = complex of Actin:ADP, F-actin, ARP2/3 complex (ATP bound)
  Actin:ADP = complex of act-2, ADP
Evidence (PubMed): 12743368, 16880808
Followed by: step 3

Reaction 3: Branching and elongation of mother and daughter filaments
Inputs: Mother filament:ARP2/3:actin:ADP + 3 G-actin
Outputs: Mother filament:branching complex:daughter filament
Takes place in: cytosol
Where:
  Mother filament:branching complex:daughter filament = complex of 2 F-actin, ARP2/3 complex (ATP bound)
Evidence (PubMed): 18391171, 15040784

Reaction 4: Autophosphorylation of PAK1
Inputs: 2 ATP [cytosol] + RAC1:GTP,CDC42:GTP:PAK1 [plasma membrane]
Outputs: Homologues of p-S144,T423-PAK1 [cytosol] + 2 ADP [cytosol] + Active RAC1/CDC42 [plasma membrane]
Catalysed by: Homologues of PAK1 [cytosol], protein serine/threonine kinase activity (EC 2.7.11.-)
Where:
  RAC1:GTP,CDC42:GTP:PAK1 = complex of Homologues of PAK1, Active RAC1/CDC42
  Homologues of PAK1 = any of PAK1 (max-2), PAK1 (pak-1)
  Active RAC1/CDC42 = any of CDC42:GTP, RAC1:GTP
  Homologues of p-S144,T423-PAK1 = any of p-S144,T423-PAK1 (max-2), p-S144,T423-PAK1 (pak-1)
  p-S144,T423-PAK1 (max-2): with O-phospho-L-serine at 144, O-phospho-L-threonine at 423
  p-S144,T423-PAK1 (pak-1): with O-phospho-L-serine at 144, O-phospho-L-threonine at 423
Evidence (PubMed): 11804587, 11278486
Leads on, in another pathway, to: FLNA binds PAK1

Reaction 5: RAC1 and CDC42 activate PAK1
Inputs: PAK1 dimer [cytosol] + Active RAC1/CDC42 [plasma membrane]
Outputs: RAC1:GTP,CDC42:GTP:PAK1 [plasma membrane] + Homologues of PAK1 [cytosol]
Inhibited by: nfm-1 [plasma membrane]
Where:
  PAK1 dimer = complex of 2 Homologues of PAK1
Evidence (PubMed): 12488490, 11804587, 10496324, 15548136, 9705280, 12189515
Leads on, in another pathway, to: Autophosphorylation of PAK1,2,3

Reaction 6: ABL phosphorylates WAVEs
Inputs: WRC:IRSp53/58:RAC1:GTP:PIP3 [plasma membrane] + 3 ATP [cytosol]
Outputs: 3 ADP [cytosol] + p-Y-WRC:IRSp53/58:RAC1:GTP:PIP3 [plasma membrane]
Catalysed by: ABL1 (abl-1) [cytosol], protein tyrosine kinase activity (EC 2.7.10.2)
Where:
  WRC:IRSp53/58:RAC1:GTP:PIP3 = complex of PIP3, RAC1:GTP, Ghost homologue of BAIAP2, WAVE Regulatory Complex
  WAVE Regulatory Complex = complex of BRK1 (Y57G11C.1147), gex-2, abi-1, gex-3, wve-1, gex-3
Evidence (PubMed): 21107423, 15657136
Followed by: step 7

Reaction 7: p-ERK phosphorylates WAVEs and ABI
Inputs: 8 ATP [cytosol] + p-Y-WRC:IRSp53/58:RAC1:GTP:PIP3 [plasma membrane]
Outputs: 8 ADP [cytosol] + p-Y,S,T-WRC:IRSp53/58:RAC1:GTP:PIP3 [cytosol]
Catalysed by: p-ERK dimer [cytosol], protein serine/threonine kinase activity (EC 2.7.11.-)
Where:
  p-ERK dimer = any of p-T202, Y204 MAPK3 dimer, p-T185,Y187 MAPK1 dimer
  p-T202, Y204 MAPK3 dimer = complex of 2 p-T202,Y204-MAPK3 (mpk-1)
  p-T202,Y204-MAPK3 (mpk-1): with O-phospho-L-threonine at 202, O4'-phospho-L-tyrosine at 204
  p-T185,Y187 MAPK1 dimer = complex of 2 p-T185,Y187-MAPK1 (mpk-1)
  p-T185,Y187-MAPK1 (mpk-1): with O-phospho-L-threonine at 185, O4'-phospho-L-tyrosine at 187
Evidence (PubMed): 17202194, 21107423, 21419341, 15657136

Reaction 8: Src phosphorylate WASP,N-WASP
Inputs: 2 ATP [cytosol] + CDC42:GTP:WASP/N-WASP:WIP:SH3 proteins [plasma membrane]
Outputs: 2 ADP [cytosol] + CDC42:GTP:p-Y-WASP/p-Y-WASL:WIP:SH3 proteins [plasma membrane]
Catalysed by: PTK2 (kin-32) [cytosol], protein tyrosine kinase activity (EC 2.7.10.2)
Where:
  CDC42:GTP:WASP/N-WASP:WIP:SH3 proteins = complex of PIP2, CDC42:GTP, SH3 domain proteins, ddl-2, Ghost homologue of WASP/N-WASP
Evidence (PubMed): 14676198, 12235133, 17183359

Members (26): C46H11.3, Y55F3AM.5, Y57G11C.1147, abi-1, abl-1, act-2, arx-1, arx-2, arx-3, arx-4, arx-5, arx-6, arx-7, cdc-42, ced-10, ddl-2, gex-2, gex-3, kin-32, max-2, mpk-1, nck-1, nfm-1, pak-1, sem-5, wve-1

Pathway: Regulation of actin dynamics for phagocytic cup formation
Reactome R-CEL-2029482

Part of: Fcgamma receptor (FCGR) dependent phagocytosis

Evidence (PubMed): 17477841, 15452139, 15981459